Organism: Castanea mollissima
Source: PlantRegMap (part 1 of 2)

Genes with the motif in their promoter (3078):
augustus_masked-scaffold00114-abinit-gene-0.13, augustus_masked-scaffold00150-abinit-gene-1.7, augustus_masked-scaffold00165-abinit-gene-1.1, augustus_masked-scaffold00184-abinit-gene-0.6, augustus_masked-scaffold00191-abinit-gene-1.5, augustus_masked-scaffold00263-abinit-gene-0.3, augustus_masked-scaffold00272-abinit-gene-0.0, augustus_masked-scaffold00305-abinit-gene-1.1, augustus_masked-scaffold00332-abinit-gene-0.9, augustus_masked-scaffold00481-abinit-gene-0.0, augustus_masked-scaffold00535-abinit-gene-0.4, augustus_masked-scaffold00535-abinit-gene-1.0, augustus_masked-scaffold00558-abinit-gene-0.14, augustus_masked-scaffold00596-abinit-gene-0.16, augustus_masked-scaffold00661-abinit-gene-0.9, augustus_masked-scaffold00665-abinit-gene-0.9, augustus_masked-scaffold00683-abinit-gene-0.6, augustus_masked-scaffold00732-abinit-gene-0.2, augustus_masked-scaffold00739-abinit-gene-0.17, augustus_masked-scaffold00739-abinit-gene-0.20, augustus_masked-scaffold00744-abinit-gene-0.23, augustus_masked-scaffold00812-abinit-gene-0.1, augustus_masked-scaffold00840-abinit-gene-0.4, augustus_masked-scaffold00846-abinit-gene-0.7, augustus_masked-scaffold00866-abinit-gene-0.12,
augustus_masked-scaffold00917-abinit-gene-0.11, augustus_masked-scaffold00931-abinit-gene-0.6, augustus_masked-scaffold00985-abinit-gene-0.9, augustus_masked-scaffold01009-abinit-gene-0.9, augustus_masked-scaffold01070-abinit-gene-0.2, augustus_masked-scaffold01102-abinit-gene-0.9, augustus_masked-scaffold01143-abinit-gene-0.2, augustus_masked-scaffold01160-abinit-gene-0.7, augustus_masked-scaffold01186-abinit-gene-0.1, augustus_masked-scaffold01258-abinit-gene-0.6, augustus_masked-scaffold01565-abinit-gene-0.8, augustus_masked-scaffold01582-abinit-gene-0.13, augustus_masked-scaffold01620-abinit-gene-0.8, augustus_masked-scaffold01650-abinit-gene-0.4, augustus_masked-scaffold01772-abinit-gene-0.0, augustus_masked-scaffold01859-abinit-gene-0.5, augustus_masked-scaffold01872-abinit-gene-0.9, augustus_masked-scaffold01879-abinit-gene-0.1, augustus_masked-scaffold01894-abinit-gene-0.2, augustus_masked-scaffold01953-abinit-gene-0.8, augustus_masked-scaffold02045-abinit-gene-0.7, augustus_masked-scaffold02054-abinit-gene-0.10, augustus_masked-scaffold02139-abinit-gene-0.7, augustus_masked-scaffold02184-abinit-gene-0.5, augustus_masked-scaffold02193-abinit-gene-0.3,
augustus_masked-scaffold02406-abinit-gene-0.9, augustus_masked-scaffold02416-abinit-gene-0.1, augustus_masked-scaffold02520-abinit-gene-0.6, augustus_masked-scaffold02531-abinit-gene-0.4, augustus_masked-scaffold02560-abinit-gene-0.0, augustus_masked-scaffold02698-abinit-gene-0.4, augustus_masked-scaffold02717-abinit-gene-0.4, augustus_masked-scaffold02789-abinit-gene-0.3, augustus_masked-scaffold02806-abinit-gene-0.5, augustus_masked-scaffold02813-abinit-gene-0.2, augustus_masked-scaffold02957-abinit-gene-0.7, augustus_masked-scaffold03066-abinit-gene-0.4, augustus_masked-scaffold03465-abinit-gene-0.3, augustus_masked-scaffold03608-abinit-gene-0.5, augustus_masked-scaffold03814-abinit-gene-0.5, augustus_masked-scaffold03819-abinit-gene-0.4, augustus_masked-scaffold03908-abinit-gene-0.5, augustus_masked-scaffold04111-abinit-gene-0.3, augustus_masked-scaffold04313-abinit-gene-0.3, augustus_masked-scaffold04347-abinit-gene-0.4, augustus_masked-scaffold04440-abinit-gene-0.3, augustus_masked-scaffold04571-abinit-gene-0.5, augustus_masked-scaffold04573-abinit-gene-0.0, augustus_masked-scaffold04611-abinit-gene-0.3, augustus_masked-scaffold04674-abinit-gene-0.5,
augustus_masked-scaffold04728-abinit-gene-0.7, augustus_masked-scaffold04750-abinit-gene-0.7, augustus_masked-scaffold04776-abinit-gene-0.0, augustus_masked-scaffold04905-abinit-gene-0.3, augustus_masked-scaffold04983-abinit-gene-0.3, augustus_masked-scaffold04989-abinit-gene-0.11, augustus_masked-scaffold05097-abinit-gene-0.0, augustus_masked-scaffold05270-abinit-gene-0.0, augustus_masked-scaffold05281-abinit-gene-0.4, augustus_masked-scaffold05456-abinit-gene-0.0, augustus_masked-scaffold05672-abinit-gene-0.4, augustus_masked-scaffold05948-abinit-gene-0.1, augustus_masked-scaffold05992-abinit-gene-0.4, augustus_masked-scaffold06101-abinit-gene-0.1, augustus_masked-scaffold06152-abinit-gene-0.6, augustus_masked-scaffold06153-abinit-gene-0.4, augustus_masked-scaffold06301-abinit-gene-0.2, augustus_masked-scaffold06416-abinit-gene-0.3, augustus_masked-scaffold06745-abinit-gene-0.3, augustus_masked-scaffold06995-abinit-gene-0.5, augustus_masked-scaffold07086-abinit-gene-0.2, augustus_masked-scaffold07163-abinit-gene-0.3, augustus_masked-scaffold07272-abinit-gene-0.4, augustus_masked-scaffold07479-abinit-gene-0.2, augustus_masked-scaffold07664-abinit-gene-0.1,
augustus_masked-scaffold07666-abinit-gene-0.0, augustus_masked-scaffold08092-abinit-gene-0.3, augustus_masked-scaffold08286-abinit-gene-0.0, augustus_masked-scaffold09370-abinit-gene-0.3, augustus_masked-scaffold09474-abinit-gene-0.0, augustus_masked-scaffold09552-abinit-gene-0.4, augustus_masked-scaffold09580-abinit-gene-0.0, augustus_masked-scaffold09838-abinit-gene-0.1, augustus_masked-scaffold09851-abinit-gene-0.4, augustus_masked-scaffold10133-abinit-gene-0.0, augustus_masked-scaffold10431-abinit-gene-0.3, augustus_masked-scaffold10753-abinit-gene-0.2, augustus_masked-scaffold11138-abinit-gene-0.4, augustus_masked-scaffold11343-abinit-gene-0.1, augustus_masked-scaffold11628-abinit-gene-0.0, augustus_masked-scaffold11831-abinit-gene-0.4, augustus_masked-scaffold11849-abinit-gene-0.0, augustus_masked-scaffold11993-abinit-gene-0.0, augustus_masked-scaffold12058-abinit-gene-0.3, augustus_masked-scaffold12075-abinit-gene-0.1, augustus_masked-scaffold12415-abinit-gene-0.0, augustus_masked-scaffold12994-abinit-gene-0.1, augustus_masked-scaffold13036-abinit-gene-0.1, augustus_masked-scaffold14241-abinit-gene-0.1, augustus_masked-scaffold14564-abinit-gene-0.0,
augustus_masked-scaffold15571-abinit-gene-0.2, augustus_masked-scaffold16005-abinit-gene-0.0, augustus_masked-scaffold16163-abinit-gene-0.0, augustus_masked-scaffold17248-abinit-gene-0.2, augustus_masked-scaffold17811-abinit-gene-0.0, augustus_masked-scaffold18053-abinit-gene-0.0, augustus_masked-scaffold18284-abinit-gene-0.1, augustus_masked-scaffold18933-abinit-gene-0.0, augustus_masked-scaffold19367-abinit-gene-0.0, augustus_masked-scaffold19716-abinit-gene-0.1, augustus_masked-scaffold20513-abinit-gene-0.2, augustus_masked-scaffold20563-abinit-gene-0.0, augustus_masked-scaffold20934-abinit-gene-0.1, augustus_masked-scaffold22211-abinit-gene-0.0, augustus_masked-scaffold22394-abinit-gene-0.0, augustus_masked-scaffold22434-abinit-gene-0.0, augustus_masked-scaffold22868-abinit-gene-0.0, augustus_masked-scaffold23265-abinit-gene-0.1, augustus_masked-scaffold23357-abinit-gene-0.1, augustus_masked-scaffold23821-abinit-gene-0.1, augustus_masked-scaffold25246-abinit-gene-0.0, augustus_masked-scaffold26143-abinit-gene-0.0, augustus_masked-scaffold26150-abinit-gene-0.0, augustus_masked-scaffold26934-abinit-gene-0.0, augustus_masked-scaffold27132-abinit-gene-0.0,
augustus_masked-scaffold27324-abinit-gene-0.0, augustus_masked-scaffold29287-abinit-gene-0.0, augustus_masked-scaffold29769-abinit-gene-0.0, augustus_masked-scaffold32815-abinit-gene-0.0, augustus_masked-scaffold35687-abinit-gene-0.0, augustus_masked-scaffold36435-abinit-gene-0.0, augustus_masked-scaffold36852-abinit-gene-0.0, augustus_masked-scaffold37727-abinit-gene-0.0, augustus_masked-scaffold38269-abinit-gene-0.2, augustus_masked-scaffold39233-abinit-gene-0.0, augustus_masked-scaffold40090-abinit-gene-0.0, g10042, g10043, g10114, g10116, g10124, g10155, g10183, g102, g10274, g10318, g10349, g10402, g10433, g10435,
g10542, g10569, g10658, g10666, g10740, g10765, g10776, g10777, g10795, g10846, g10911, g10912, g10915, g10916, g10975, g11003, g11021, g11045, g11046, g11133, g11175, g11232, g11252, g11279, g11308,
g11339, g11351, g11428, g11463, g11488, g11592, g11611, g11653, g11654, g1167, g11683, g11725, g11768, g11776, g11832, g11853, g11895, g11902, g11922, g11982, g11993, g12033, g12043, g12049, g12055,
g12170, g12215, g12228, g12271, g12276, g12279, g12319, g12320, g12321, g12334, g12370, g12375, g1240, g12435, g1245, g12466, g12476, g1252, g12600, g12667, g12675, g12688, g12722, g12734, g12774,
g12819, g12851, g12899, g12907, g12913, g12924, g1294, g12957, g13009, g13010, g1304, g13096, g13097, g1318, g13193, g13242, g13280, g13282, g13291, g1330, g13300, g13321, g13367, g13368, g13380,
g13419, g13420, g13450, g13463, g13465, g1350, g13501, g13502, g13507, g13515, g13552, g13576, g13599, g136, g13600, g13623, g13630, g13650, g13671, g13689, g13693, g13744, g13822, g13843, g13858,
g13885, g13966, g1399, g14037, g14044, g14055, g14073, g14149, g1415, g14217, g14281, g1431, g14345, g14358, g14385, g14417, g14498, g14506, g1454, g14582, g14587, g14617, g14657, g14658, g14675,
g14684, g14715, g14728, g14806, g14816, g14825, g14895, g14938, g14953, g14964, g14973, g14974, g14983, g14987, g15060, g15078, g15087, g15088, g15191, g15268, g15283, g15310, g15359, g15367, g1538,
g15390, g15396, g15399, g15414, g15458, g15489, g15515, g15535, g15551, g15699, g15722, g15733, g15744, g1575, g15763, g15769, g15770, g15781, g15836, g15890, g15898, g15913, g15960, g15977, g15983,
g16015, g16021, g16107, g1611, g1614, g16154, g16157, g16181, g16203, g16244, g16309, g16335, g16336, g16349, g16364, g1640, g16498, g165, g16503, g16546, g16547, g16555, g1657, g166, g16600,
g16690, g16693, g16697, g16713, g16748, g16794, g16811, g16820, g16821, g16831, g16842, g16847, g16861, g16863, g16883, g16913, g16916, g16922, g16937, g16963, g1697, g16999, g17027, g17040, g17046,
g1708, g17093, g17124, g17160, g172, g17202, g17280, g1730, g17329, g17331, g17341, g17392, g17502, g17553, g17567, g17602, g1765, g17683, g17714, g17716, g17758, g17781, g17867, g17928, g17981,
g18043, g18177, g1820, g18206, g18214, g18265, g18292, g183, g18322, g18409, g18484, g18493, g18563, g18581, g18634, g18666, g18703, g18741, g18747, g18750, g18751, g18779, g18796, g18806, g18907,
g18910, g18912, g1892, g1894, g18947, g18959, g1896, g18962, g19009, g19026, g19067, g19078, g19079, g19095, g19166, g19208, g19216, g19217, g19218, g19223, g19245, g19261, g19270, g19333, g19383,
g19401, g195, g19574, g196, g19693, g19706, g19713, g19822, g19832, g19881, g19930, g19944, g19980, g200, g20039, g20079, g20193, g20227, g20271, g20306, g20320, g20340, g20363, g20376, g20378,
g20380, g20421, g20445, g20476, g2050, g2051, g20671, g20700, g20707, g20745, g20760, g20771, g20812, g20862, g20868, g20870, g20882, g20906, g20909, g20911, g2093, g20998, g21014, g21032, g21134,
g21173, g21206, g21242, g2127, g21281, g21320, g21417, g21421, g21438, g21481, g21508, g21509, g21533, g21552, g21574, g21589, g21605, g21619, g21630, g21640, g21644, g21657, g21661, g21716, g21734,
g21762, g21791, g21842, g21848, g21852, g21879, g21892, g21948, g22024, g22099, g22132, g22171, g22257, g22258, g22269, g22303, g2231, g22316, g22325, g22333, g2241, g2245, g22491, g22503, g22540,
g22581, g22594, g22610, g22656, g22672, g22758, g22813, g2282, g22825, g22849, g22855, g22898, g22906, g22907, g22913, g22926, g22966, g23003, g23029, g23095, g23125, g2317, g23172, g23180, g23206,
g23227, g23300, g23348, g23349, g23410, g23415, g23419, g23437, g23483, g23512, g23513, g23534, g23544, g2355, g2359, g23660, g23673, g23708, g23777, g2379, g23804, g23805, g23850, g23881, g23913,
g23990, g24024, g24055, g24065, g24068, g24084, g24090, g24126, g24174, g24188, g2422, g24231, g24239, g24259, g24276, g2428, g24284, g24332, g2439, g24398, g24481, g24504, g24532, g24549, g24570,
g24592, g24593, g24596, g24610, g24660, g24669, g24684, g24697, g24725, g24736, g24754, g24764, g24769, g2485, g24870, g24893, g24911, g24925, g24930, g24984, g24991, g25009, g25094, g25103, g25108,
g25129, g25131, g25223, g25227, g25307, g25329, g25401, g25424, g25433, g25445, g25449, g25471, g25493, g25515, g25534, g25535, g25569, g25577, g25578, g25587, g25623, g25630, g25670, g25683, g25692,
g2572, g25730, g25835, g25840, g25869, g25870, g25894, g25900, g25904, g25944, g25984, g25991, g26006, g26048, g26117, g26140, g26145, g26152, g2616, g26223, g26230, g26299, g26304, g26322, g26338,
g26353, g26382, g26434, g26450, g26470, g26498, g26523, g26525, g26536, g26541, g26542, g26547, g26575, g26612, g26695, g26701, g26716, g26731, g26818, g26821, g26837, g26841, g2685, g2686, g26890,
g26996, g27112, g27120, g27174, g27181, g27216, g2723, g27230, g27255, g273, g27319, g27364, g27422, g27457, g27459, g27473, g27531, g27557, g27594, g27604, g27607, g2767, g2769, g27715, g27737,
g27810, g27957, g2796, g27981, g28026, g28046, g28050, g28057, g28068, g28109, g28166, g28215, g28293, g28297, g28330, g28427, g28446, g28448, g28489, g28502, g28510, g28569, g28604, g28619, g28628,
g28652, g28656, g28657, g28658, g2870, g28812, g2889, g28919, g28932, g28950, g28951, g28971, g2904, g29041, g29068, g29078, g29086, g29138, g29140, g292, g29200, g2922, g29229, g29332, g29366,
g29467, g29518, g2952, g29522, g29543, g29556, g29598, g29619, g29620, g29643, g29650, g2966, g29680, g2971, g29755, g29759, g29764, g29825, g29834, g29835, g29897, g29914, g29921, g29961, g29980,
g29990, g30006, g30064, g30168, g30297, g30321, g30324, g30351, g30366, g30390, g30446, g30511, g30565, g30728, g30790, g30794, g30796, g30805, g30824, g30838, g3095, g30954, g3100, g31120, g31184,
g31204, g31250, g31256, g31295, g31299, g31403, g3142, g31453, g31481, g315, g31568, g3162, g31636, g31644, g3166, g31723, g31757, g31827, g31859, g31860, g31862, g3188, g31885, g31886, g31902,
g31903, g31930, g31965, g31993, g320, g3204, g32046, g32054, g32062, g32095, g32112, g32181, g32207, g32237, g3230, g32303, g32311, g32313, g32354, g32386, g32425, g32426, g32483, g32574, g32618,
g32639, g32667, g32736, g32740, g32741, g32754, g32755, g32771, g32808, g32870, g32895, g32899, g32944, g32946, g33047, g33054, g33078, g33085, g33145, g33149, g33158, g33181, g33182, g33252, g33299,
g33315, g33317, g33436, g33443, g33487, g33514, g33574, g33575, g33643, g33651, g3368, g33762, g33772, g33855, g33955, g33988, g34062, g34111, g34137, g34195, g34418, g34429, g34443, g3448, g34518,
g34550, g34631, g34654, g3471, g34716, g34741, g34743, g34758, g34778, g34784, g34816, g34828, g34836, g34842, g34878, g34891, g34909, g34938, g34944, g3496, g34988, g34999, g35036, g35068, g35093,
g35149, g35171, g35227, g35271, g35291, g35329, g3533, g35366, g3542, g35427, g35441, g35455, g35475, g35487, g35512, g35522, g35555, g35558, g35588, g35653, g35654, g3568, g35737, g35774, g35777,
g35790, g35834, g35990, g36007, g36086, g361, g36110, g36122, g36205, g36216, g36218, g36250, g36263, g36280, g36322, g36327, g36342, g36347, g36348, g36408, g36414, g36446, g36448, g36454, g36498,
g365, g36545, g36560, g36566, g36571, g36619, g36644, g36656, g36713, g36772, g36806, g36821, g36849, g36864, g36886, g36964, g36993, g36996, g36998, g37033, g37050, g37071, g37074, g37078, g37110,
g3714, g37153, g37179, g37240, g37258, g37293, g37335, g37399, g37436, g3746, g37504, g3757, g37604, g37634, g37728, g37734, g3775, g37782, g37807, g37827, g37867, g37886, g37887, g37946, g37959,
g37993, g38019, g3803, g38036, g38072, g38100, g38144, g38154, g3817, g38172, g38175, g38179, g382, g38200, g3824, g38248, g38252, g38310, g3832, g38328, g3833, g38348, g38351, g38388, g38404,
g3842, g38460, g38466, g38467, g38633, g38687, g38701, g38725, g38728, g38736, g38807, g3883, g38841, g38858, g38904, g3895, g38986, g39028, g39051, g39060, g39062, g39063, g3907, g39099, g39231,
g39242, g39368, g39382, g39385, g39425, g39466, g39538, g39639, g39673, g39692, g39699, g39727, g39787, g39846, g39847, g39859, g39878, g39889, g39946, g39980, g40004, g40005, g40052, g40053, g40094,
g40115, g40120, g40134, g40167, g40171, g40272, g40289, g40299, g40338, g40364, g40410, g40434, g40454, g40501, g4052, g40572, g40646, g40669, g40677, g40714, g4075, g408, g40805, g40865, g40907,
g40910, g40912, g40915, g40922, g40959, g40967, g41043, g41080, g41111, g4112, g41134, g41147, g41186, g412, g41258, g41259, g41281, g41334, g41336, g41372, g41413, g41478, g41531, g41548, g4157,
g41650, g41714, g41751, g41759, g41807, g41823, g41841, g41863, g41875, g41880, g41923, g41979, g41987, g42023, g42024, g42041, g42066, g42114, g42241, g42288, g42314, g42372, g42390, g42394, g42406,
g42411, g42422, g42425, g42439, g42457, g425, g42534, g42574, g42605, g42640, g42655, g4266, g4270, g42730, g42755, g428, g42852, g4289, g42909, g42918, g42942, g42943, g42969, g4299, g43052,
g43097, g43098, g43177, g43253, g43268, g43270, g43271, g43320, g43373, g43386, g43448, g43458, g43507, g43530, g43536, g4355, g43589, g4361, g4365, g43735, g43770, g43786, g4380, g43888, g44084,
g44087, g44093, g44102, g44111, g44114, g44149, g44177, g44183, g44205, g44241, g44249, g44263, g44343, g44401, g44414, g44433, g44472, g445, g44522, g44524, g44547, g44561, g44567, g44611, g44615,
g44654, g44658, g44661, g4472, g4473, g44763, g44809, g44822, g44907, g44924, g44929, g4494, g44942, g44981, g45010, g45035, g45054, g45118, g45121, g4521, g45219, g45239, g45267, g4527, g45277,
g45306, g45353, g45354, g45355, g45361, g45366, g45375, g4538, g45395, g45458, g45465, g45469, g45543, g45550, g45564, g45568, g45584, g45588, g45598, g4561, g45651, g45657, g45659, g45709, g45717,
g45749, g45771, g45794, g45804, g4581, g4582, g45827, g4583, g45843, g45859, g45903, g45914, g45926, g4593, g45947, g45997, g46056, g46059, g46120, g46131, g46168, g46179, g46210, g46265, g46308,
g46309, g46322, g46346, g46453, g4653, g46561, g46575, g46606, g46646, g4665, g46662, g46695, g46702, g46776, g46824, g46960, g46978, g46986, g47002, g47030, g47031, g47039, g47067, g47125, g47144,
g47158, g47202, g47236, g47240, g47244, g47283, g4739, g4745, g47493, g47540, g47587, g47596, g47627, g47643, g47680, g47758, g47762, g47771, g47776, g47797, g47804, g47933, g4794, g47944, g47954,
g47979, g48033, g48042, g4806, g48155, g4823, g48257, g48273, g48285, g48292, g48298, g48308, g48324, g48327, g48334, g48373, g48432, g48433, g48452, g48460, g48462, g48471, g48473, g48482, g48492,
g48511, g48553, g48566, g48611, g48616, g48642, g48650, g48703, g48818, g48843, g48865, g48883, g48921, g48974, g49012, g49133, g49149, g49207, g49218, g49219, g49220, g49225, g49255, g49258, g4930,
g49315, g49372, g49379, g49434, g49453, g49533, g49607, g49623, g4973, g49734, g4975, g49782, g49895, g49916, g49925, g49955, g49959, g49972, g50018, g50056, g50182, g50183, g50185, g50192, g50298,
g50397, g5048, g50498, g50499, g50506, g50510, g5054, g50540, g5056, g50573, g50574, g50589, g50614, g50635, g50721, g50804, g50810, g50855, g50865, g50876, g50914, g50926, g50938, g50944, g50954,
g50990, g51124, g51146, g51155, g51213, g51276, g51293, g51303, g51346, g51372, g51408, g51524, g51527, g51606, g51626, g51673, g51675, g51694, g51720, g51726, g51749, g51808, g51860, g51861, g51862,
g51902, g51906, g51909, g51982, g52067, g52070, g52110, g52117, g52121, g52125, g52196, g52210, g52214, g52267, g52298, g52327, g52366, g52412, g52418, g52467, g52530, g52533, g52617, g52621, g52661,
g5267, g52695, g52746, g52750, g52761, g52764, g52772, g52848, g52899, g52917, g52948, g52958, g53010, g5302, g53079, g53090, g53111, g53155, g53222, g53249, g53376, g53382, g53491, g53522, g53544,
g53555, g53592, g53607, g53620, g5367, g537, g53710, g53741, g53822, g53961, g540, g54001, g54013, g54042, g5405, g54072, g54077, g54090, g54118, g54152, g54162, g54188, g54229, g54268, g54319,
g54367, g54375, g54470, g54473, g54478, g54491, g545, g54542, g54566, g54615, g54636, g54651, g54682, g54713, g5482, g54865, g54876, g54894, g54972, g54986, g54992, g54996, g55017, g55031, g55063,
g55096, g55140, g55187, g5525, g55252, g55276, g55288, g55289, g55321, g55345, g55353, g55359, g55366, g55415, g55449, g5549, g55493, g55513, g55521, g55534, g55535, g55548, g5556, g55572, g55741,
g55742, g55772, g55773, g55802, g55805, g55829, g5584, g55878, g55881, g55906, g55907, g55935, g55953, g55998, g56001, g56008, g56014, g56022, g56044, g56113, g56118, g56136, g56189, g56194, g56207,
g56268, g56275, g56280, g56358, g56375, g56392, g56394, g56421, g56426, g56481, g56483, g56493, g56498, g56522, g56523, g56552, g56604, g56626, g56646, g56648, g56665, g56669, g56759, g56764, g56837,
g56865, g56887, g56920, g56957, g5696, g56969, g56980, g56981, g57009, g57021, g57060, g57104, g57112, g57123, g57133, g57134, g57146, g57175, g57178, g57217, g57218, g57265, g57322, g57339, g57383,
g57461, g57463, g57464, g57489, g57499, g57504, g57509, g57548, g57549, g57557, g57583, g57690, g57703, g57704, g57718, g57808, g57819, g57824, g57864, g57865, g57888, g57891, g57965, g57995, g58017,
g58090, g58095, g58197, g58231, g58246, g58255, g58271, g583, g58397, g58422, g58438, g58441, g58512, g58591, g58631, g58638, g58651, g58652, g5869, g58727, g58871, g58895, g5891, g58935, g5897,
g58978, g58985, g58997, g58999, g59091, g59162, g592, g59245, g59254, g59263, g59330, g59341, g59344, g5935, g59356, g59363, g59374, g59390, g59421, g59422, g59519, g5955, g59550, g59556, g59557,
g59624, g59643, g59664, g59703, g59705, g59735, g59752, g59788, g5981, g5983, g5987, g59877, g59899, g59909, g59949, g59958, g59962, g59987, g59989, g60008, g60021, g60054, g60099, g60108, g60121,
g60142, g60143, g60168, g60221, g60272, g60370, g60401, g60427, g60448, g60456, g60460, g60479, g60489, g60497, g60528, g60548, g60567, g60568, g60576, g60607, g60697, g60700, g60707, g60710, g60712,
g60722, g60754, g60809, g60852, g60900, g60955, g60971, g60993, g61, g61011, g61042, g61086, g61205, g61206, g61208, g61223, g61232, g61256, g61274, g61293, g61310, g61314, g61316, g61325, g61339,
g61380, g61381, g61403, g61479, g61493, g61506, g61665, g61778, g6181, g61827, g61839, g61900, g61924, g61941, g62045, g62082, g62104, g62175, g62200, g6228, g62301, g62376, g62403, g62408, g62410,
g62419, g62420, g62422, g62438, g62526, g62544, g62573, g62581, g6261, g62653, g627, g6274, g62763, g62777, g62795, g62797, g62838, g62842, g62848, g62860, g62869, g62931, g6297, g62975, g62981

Regulon: maker-scaffold02951-augustus-gene-0.25 targets
